C5-Branched dibasic acid metabolism - Burkholderia territorii
KEGG pathway btei00660
Organism: Burkholderia territorii (Prokaryotes > Bacteria > Betaproteobacteria > Burkholderia)
Derived from the reference map by orthology, which does not show that the pathway is active here.
Class: Metabolism > Carbohydrate metabolism

## Isoleucine biosynthesis, pyruvate => 2-oxobutanoate (module M00535, partly present)
Step 1: Pyruvate => (R)-2-Methylmalate. Reaction R07399. No gene is listed for this step.
Step 2: (R)-2-Methylmalate <=> 2-Methylmaleate. (R)-2-Methylmalate <=> 2-Methylmaleate + H2O (R03896, EC 4.2.1.35). Catalysed by 3-isopropylmalate/(R)-2-methylmalate dehydratase large subunit: WS51_03175; 3-isopropylmalate/(R)-2-methylmalate dehydratase small subunit: WS51_03185.
Step 3: 2-Methylmaleate <=> D-erythro-3-Methylmalate. 2-Methylmaleate + H2O <=> D-erythro-3-Methylmalate (R03898, EC 4.2.1.35). Catalysed by 3-isopropylmalate/(R)-2-methylmalate dehydratase large subunit: WS51_03175; 3-isopropylmalate/(R)-2-methylmalate dehydratase small subunit: WS51_03185.
Step 4: D-erythro-3-Methylmalate <=> 2-Oxobutanoate. 2-Oxobutanoate + CO2 + NADH + H+ <=> D-erythro-3-Methylmalate + NAD+ (R00994, EC 1.1.1.85). Catalysed by 3-isopropylmalate dehydrogenase: WS51_03190.

## Further reactions
- Pyruvate => Parapyruvate. Parapyruvate <=> 2 Pyruvate (R00008, EC 4.1.3.17). Catalysed by 4-hydroxy-4-methyl-2-oxoglutarate aldolase: WS51_29475.
- Pyruvate => (S)-2-Acetolactate. (S)-2-Acetolactate + CO2 <=> 2 Pyruvate (R00226, EC 2.2.1.6). Catalysed by acetolactate synthase I/II/III large subunit: WS51_02405, WS51_06765, WS51_11505, WS51_21705; acetolactate synthase I/III small subunit: WS51_21700.
- Itaconate <=> Itaconyl-CoA. ATP + Itaconate + CoA <=> ADP + Orthophosphate + Itaconyl-CoA (R02404, EC 6.2.1.5). Catalysed by succinyl-CoA synthetase alpha subunit: WS51_23655; succinyl-CoA synthetase beta subunit: sucC (WS51_23660).
